Linoleic acid metabolism in Oryzias latipes
Subsystem of Path2Models BMID000000140257, a genome-scale metabolic model of Oryzias latipes. It holds 3 reactions and 13 genes.
The model assigns no subsystems; reactions are grouped by the KEGG pathway of their KEGG reaction, so a group may be only a fragment of its pathway. Arrows are two-way because the pipeline did not curate directions.

reaction | equation | compartment | EC | gene rule | PMID
MNXR17106_i: R07055 | H2O + NADP(+) + 9,10-epoxy-12-cis-octadecenoate <-> H(+) + linoleate + dioxygen + NADPH | intracellular | 1.14.14.1 | cyp3a40 or cyp2p3 | -
MNXR60358_i: R07056 | H2O + NADP(+) + (+)-vernolate <-> H(+) + linoleate + dioxygen + NADPH | intracellular | 1.14.13.-, 1.14.14.1 | cyp3a40 or cyp2p3 | -
MNXR48787_i: Phosphatidylcholine 2-acylhydrolase | linoleate + 1-acylglycerophosphocholine <-> a 1,2-diacyl-sn-glycero-3-phosphocholine + H2O | intracellular | 3.1.1.4 | pla2g1b or LOC101156151 or LOC101156220 or LOC101173712 or LOC101157546 or pla2g6 or proca1 or plb1 or pla2g10 or pla2g4ab or LOC101175621 | -